L-phenylalanine biosynthesis in Flavobacterium kingsejongi

Class: Amino-acid biosynthesis. Proteins placed by automatic annotation (unreviewed entries).

Sub-pathway: phenylpyruvate from prephenate
Step 1 of 1: prephenate dehydratase (EC 4.2.1.51). Genes: FK004_07920 (A0A2S1LU60)
  prephenate + H(+) = 3-phenylpyruvate + CO2 + H2O [RHEA:21648]
